Protein lipoylation via endogenous pathway in Pseudarthrobacter chlorophenolicus A6

Class: Protein modification. Proteins placed by automatic annotation (unreviewed entries).

Sub-pathway: protein N(6)-(lipoyl)lysine from octanoyl-[acyl-carrier-protein]
Step 2 of 2: lipoyl synthase (EC 2.8.1.8). Genes: lipA (Achl_0533, B8HB47), lipA (Achl_1598, B8HGZ7)
  [[Fe-S] cluster scaffold protein carrying a second [4Fe-4S](2+) cluster] + N(6)-octanoyl-L-lysyl-[protein] + 2 oxidized [2Fe-2S]-[ferredoxin] + 2 S-adenosyl-L-methionine + 4 H(+) = [[Fe-S] cluster scaffold protein] + N(6)-[(R)-dihydrolipoyl]-L-lysyl-[protein] + 4 Fe(3+) + 2 hydrogen sulfide + 2 5'-deoxyadenosine + 2 L-methionine + 2 reduced [2Fe-2S]-[ferredoxin] [RHEA:16585]
